# Protein biosynthesis > organelle machinery > mitochondrial ribosome > large ribosomal subunit proteome > component mtRPL16

Organism: Utricularia gibba
Source: MapMan bin assignment (PLAZA 5.0)

Genes assigned to this bin (1):
- unitig_87.g28029

Identifier: 17.7.1.1.15
Parent bin: Protein biosynthesis > organelle machinery > mitochondrial ribosome > large ribosomal subunit proteome
